One subsystem of EMBL GEMs Acinetobacter gyllenbergii NIPH 230, a genome-scale metabolic model of Acinetobacter gyllenbergii NIPH 230: 14 reactions and 16 genes.
The model file names no subsystems; reactions are grouped by the subsystem or pathway that their identifiers have in BiGG, VMH, KEGG or MetaCyc, so a group may be only a fragment of its pathway.

1. Alcohol dehydrogenase (ethanol, NADP), EC 1.1.1.1, 1.1.1.184, 1.1.1.2
   Ethanol + NADP+ <-> Acetaldehyde + H+ + NADPH  (cytosol)
   Genes: ahr

2. Enolase, EC 4.2.1.11
   D-Glycerate 2-phosphate <-> H2O + Phosphoenolpyruvate  (cytosol)
   Genes: WP_023269631.1

3. Pyruvate kinase, EC 2.7.1.40
   ADP + H+ + Phosphoenolpyruvate -> ATP + Pyruvate  (cytosol)
   Genes: WP_023271350.1

4. Pyruvate dehydrogenase, EC 2.3.1.12
   CoA + NAD+ + Pyruvate -> Acetyl-CoA + CO2 + NADH  (cytosol)
   Genes: lpdA and aceE and WP_023271123.1

5. Pyruvate-ferredoxin oxidoreductase, EC 1.2.7.1, 1.2.7.11
   CoA + Pyruvate + 2 Oxidized ferredoxin -> Acetyl-CoA + CO2 + H+ + 2 Reduced ferredoxin  (cytosol)

6. Phosphoenolpyruvate synthase, EC 2.7.9.2
   ATP + H2O + Pyruvate -> AMP + 2 H+ + Phosphoenolpyruvate + Phosphate  (cytosol)
   Genes: WP_023270257.1

7. Fructose-bisphosphate aldolase, EC 4.1.2.13
   D-Fructose 1,6-bisphosphate <-> Dihydroxyacetone phosphate + Glyceraldehyde 3-phosphate  (cytosol)
   Genes: fba

8. Triose-phosphate isomerase, EC 5.3.1.1
   Dihydroxyacetone phosphate <-> Glyceraldehyde 3-phosphate  (cytosol)
   Genes: WP_016660491.1

9. Glyceraldehyde-3-phosphate dehydrogenase, EC 1.2.1.59
   Glyceraldehyde 3-phosphate + NAD+ + Phosphate <-> 3-Phospho-D-glyceroyl phosphate + H+ + NADH  (cytosol)
   Genes: NG55_RS08745

10. Phosphoglycerate kinase, EC 2.7.2.3
   3-Phospho-D-glycerate + ATP <-> 3-Phospho-D-glyceroyl phosphate + ADP  (cytosol)
   Genes: WP_016541142.1

11. Fructose-bisphosphatase, EC 3.1.3.11
   D-Fructose 1,6-bisphosphate + H2O -> D-Fructose 6-phosphate + Phosphate  (cytosol)
   Genes: WP_016540875.1

12. Glucose-6-phosphate isomerase, EC 5.3.1.9
   D-Glucose 6-phosphate <-> D-Fructose 6-phosphate  (cytosol)
   Genes: WP_016660539.1

13. PEPCK re, EC 4.1.1.32
   GTP + Oxaloacetate -> CO2 + GDP + Phosphoenolpyruvate  (cytosol)
   Genes: NG55_RS12325

14. Phosphoglycerate mutase, EC 5.4.2.12
   D-Glycerate 2-phosphate <-> 3-Phospho-D-glycerate  (cytosol)
   Genes: WP_005243871.1 or gpmI

Subsystem: Glycolysis / Gluconeogenesis